Chromatin organisation > DNA methylation > cytosine methylation reader activities > methylation reader (MBD10-11)
Pisum sativum, MapMan bin assignment (PLAZA 5.0)

Identifier: 12.5.4.3
Parent bin: Chromatin organisation > DNA methylation > cytosine methylation reader activities

Genes assigned to this bin (2):
- Psat4g037360
- Psat7g256600
